Glutamate biosynthesis I

Organism: Oryza sativa aus subgroup
Source: Plant Reactome R-OKA-1119596; GO: L-glutamate biosynthetic process (GO:0097054)

Inferred computationally, by protein orthology, from the curated rice pathway; names of forms and residue numbers follow that pathway's proteins.

Part of: Amino acid biosynthesis

Steps:

Reaction 1: glutamate synthase (NADPH)
Reaction: L-Gln + 2OG + NADPH + H+ -> 2 L-Glu + NADP+
Compartment: plastid stroma
Enzyme or catalyst: Homologues of hydroxyacid oxidase 1 (LOC_OS04G53214.1) [cytosol], glutamate synthase (NADPH) activity (EC 1.4.1.13)
Where:
  L-Gln = L-glutamine zwitterion
  2OG = 2-oxoglutarate(2-)
  L-Glu = L-glutamate(1-)
  Homologues of hydroxyacid oxidase 1 (LOC_OS04G53214.1) = any of Os08t0198700-01, Os07t0152900-02

Participating genes (2): Os07t0152900-02, Os08t0198700-01